One subsystem of AGORA2 Microvirga massiliensis JC119, a genome-scale metabolic model of Microvirga massiliensis JC119, version 2.01: 4 reactions and 8 genes.
Reactions are grouped by the subsystem they have in other AGORA2 strains.

- Malonate + H+ → Acetate + CO2 in the cytoplasm. Malonate decarboxylase (EC 4.1.1.89), encoded by unknown gene and BN1233_RS21860 and unknown genes. MetaNetX MNXR8903.
- NADP+ + Protein dithiol ⇌ H+ + NADPH + Protein disulfide in the cytoplasm. NADPH protein-disulfide oxidoreductase, encoded by BN1233_RS07875 or BN1233_RS24130. MetaNetX MNXR7442.
- Ubiquinone-8 + Tricarballylate → cis-Aconitate + Ubiquinol-8 in the cytoplasm. Tricarballylate oxidase, encoded by BN1233_RS05915 and BN1233_RS05910. MetaNetX MNXR80843.
- H2O + Peptide-L-methionine + Oxidized thioredoxin ⇌ Peptide-L-methionine (R)-S-oxide + Reduced thioredoxin in the cytoplasm. Peptide-methionine thioredoxin-disulfide S-oxidoreductase, encoded by BN1233_RS13410 or BN1233_RS04235 or BN1233_RS34855. MetaNetX MNXR85179.

Genes: BN1233_RS21860, BN1233_RS07875, BN1233_RS24130, BN1233_RS05915, BN1233_RS05910, BN1233_RS13410, BN1233_RS04235, BN1233_RS34855

Subsystem: Others